Pathway: Carbapenem biosynthesis - Micromonospora terminaliae
KEGG pathway mtem00332
Organism: Micromonospora terminaliae (Prokaryotes > Bacteria > Actinomycetota > Micromonospora)
The steps and any description are KEGG's general ones. This genome's genes are matched to them by orthology.
Class: Metabolism > Biosynthesis of other secondary metabolites

[Reactions]
L-Glutamate => L-Glutamyl 5-phosphate. ATP + L-Glutamate <=> ADP + L-Glutamyl 5-phosphate (R00239, EC 2.7.2.11). Catalysed by glutamate 5-kinase: GCE86_22430.
L-Glutamyl 5-phosphate => L-Glutamate 5-semialdehyde. L-Glutamate 5-semialdehyde + Orthophosphate + NADP+ <=> L-Glutamyl 5-phosphate + NADPH + H+ (R03313, EC 1.2.1.41). Catalysed by glutamate-5-semialdehyde dehydrogenase: GCE86_22435.
